Organism: Candidatus Micrarchaeum A DKE, genome GCF_016806735.1 (Other_Archaea); 1 of 10 orthologous groups of one pathway present.

- MetK2, Archaeal S-adenosylmethionine synthetase (COG1812; EC 2.5.1.6): Micr_RS03785 (WP_203134348.1, 401 aa)
Not found in this genome: ThrA (COG0460), MetA (COG1897), MetC (COG0626), MET2 (COG2021), MET17 (COG2873), MetE (COG0620), MetH1 (COG0646), MetH2 (COG1410), MetK (COG0192)

Pathway or system: Methionine biosynthesis.
